CDP-diacylglycerol biosynthesis in Sphingobacterium psychroaquaticum

Class: Phospholipid metabolism. Proteins placed by automatic annotation (unreviewed entries).

Sub-pathway: CDP-diacylglycerol from sn-glycerol 3-phosphate
Step 3 of 3: phosphatidate cytidylyltransferase (EC 2.7.7.41). Genes: SAMN05660862_2704 (A0A1X7KDQ9)
  a 1,2-diacyl-sn-glycero-3-phosphate + CTP + H(+) = a CDP-1,2-diacyl-sn-glycerol + diphosphate [RHEA:16229]
